Aromatic Acid Breakdown in Leucobacter musarum subsp musarum CBX152
Subsystem of EMBL GEMs Leucobacter musarum subsp musarum CBX152, a genome-scale metabolic model of Leucobacter musarum subsp musarum CBX152. It holds 3 reactions and 2 genes.
The model file names no subsystems; reactions are grouped by the subsystem or pathway that their identifiers have in BiGG, VMH, KEGG or MetaCyc, so a group may be only a fragment of its pathway.

1. HPA permease (3HOXPACt2pp)
   H+ [periplasm] + 3 Hydroxyphenylacetic acid [periplasm] → H+ [cytosol] + 3 Hydroxyphenylacetic acid [cytosol]
   Genes: WP_053351461.1

2. HPA monooxygenase (3HPAOX), EC 1.14.14.9
   H+ + Nicotinamide adenine dinucleotide - reduced + O2 + 3 Hydroxyphenylacetic acid → H2O + Nicotinamide adenine dinucleotide + 3-4-Dihydroxyphenylacetate  (cytosol)

3. Phenylacetic acid transport via outer membrane porin (PACt1)
   Phenylacetic acid [extracellular space] ⇌ Phenylacetic acid [periplasm]
   Genes: WP_053351472.1

Genes: WP_053351461.1, WP_053351472.1